L-tryptophan biosynthesis in Cordyceps javanica

Class: Amino-acid biosynthesis. Proteins placed by automatic annotation (unreviewed entries).

Sub-pathway: L-tryptophan from chorismate
Step 4 of 5: indole-3-glycerol-phosphate synthase (EC 4.1.1.48); phosphoribosylanthranilate isomerase (EC 5.3.1.24); anthranilate synthase (EC 4.1.3.27). Genes: IF1G_00320 (A0A545VF84)
  1-(2-carboxyphenylamino)-1-deoxy-D-ribulose 5-phosphate + H(+) = (1S,2R)-1-C-(indol-3-yl)glycerol 3-phosphate + CO2 + H2O [RHEA:23476]
  N-(5-phospho-beta-D-ribosyl)anthranilate = 1-(2-carboxyphenylamino)-1-deoxy-D-ribulose 5-phosphate [RHEA:21540]
  chorismate + L-glutamine = anthranilate + pyruvate + L-glutamate + H(+) [RHEA:21732]
Step 5 of 5: tryptophan synthase (EC 4.2.1.20). Genes: IF1G_08497 (A0A545VP02)
  (1S,2R)-1-C-(indol-3-yl)glycerol 3-phosphate + L-serine = D-glyceraldehyde 3-phosphate + L-tryptophan + H2O [RHEA:10532]
